Riboflavin metabolism - Cyprinus carpio (common carp)
KEGG pathway ccar00740
Organism: Cyprinus carpio (common carp) (Eukaryotes > Animals > Fishes > Cypriniformes)
Genes are placed on KEGG's reference pathway by orthology. The organism may not use every step.
Class: Metabolism > Metabolism of cofactors and vitamins

[Reactions]
  Riboflavin => FMN. ATP + Riboflavin <=> ADP + FMN (R00549, EC 2.7.1.26). Catalysed by riboflavin kinase: 109053362, rfk (109085961).
  FMN => FAD. ATP + FMN <=> Diphosphate + FAD (R00161, EC 2.7.7.2). Catalysed by FAD synthetase: 109072387, 109108455.
  FMN => Riboflavin. FMN + H2O <=> Riboflavin + Orthophosphate (R00548, EC 3.1.3.2). Catalysed by tartrate-resistant acid phosphatase type 5: acp5b (109054419), 109060131, 109092267, 109092268, acp5a (122137635); low molecular weight phosphotyrosine protein phosphatase: acp1 (109052672), acp1 (109056624); lysosomal acid phosphatase: acp2 (109084049), 109093348.
  Riboflavin => Reduced riboflavin. Reduced riboflavin + NADP+ <=> Riboflavin + NADPH + H+ (R05707, EC 1.5.1.30). Catalysed by biliverdin reductase / flavin reductase: 109109302, blvrb (109109306).
  FAD => FMN. FAD + H2O <=> AMP + FMN (R00160, EC 3.6.1.9). Catalysed by ectonucleotide pyrophosphatase/phosphodiesterase family member 1/3: 109073409, 109081322, enpp1 (109085146).
  FAD => FADH2. FAD + NADPH + H+ <=> FADH2 + NADP+ (R09520, EC 1.5.1.30). Catalysed by biliverdin reductase / flavin reductase: 109109302, blvrb.

[Compounds on the reference map, across all species]
FAD; GTP; FMN; D-Ribulose 5-phosphate; Dimethylallyl diphosphate; Riboflavin; Ribitol; Reduced riboflavin; 5-Amino-6-(5'-phosphoribosylamino)uracil; 2,5-Diamino-6-(5-phospho-D-ribosylamino)pyrimidin-4(3H)-one; FADH2; Prenol; Lumichrome; Reduced FMN; Dimethylbenzimidazole; 6,7-Dimethyl-8-(D-ribityl)lumazine; 5-Amino-6-(5'-phospho-D-ribitylamino)uracil; 5-Amino-6-(1-D-ribitylamino)uracil; 7-Hydroxy-6-methyl-8-ribityllumazine; L-3,4-Dihydroxybutan-2-one 4-phosphate; 2-Amino-5-formylamino-6-(5-phospho-D-ribosylamino)pyrimidin-4(3H)-one; 2,5-Diamino-6-(5-phospho-D-ribitylamino)pyrimidin-4(3H)-one; Dimethylallyl phosphate; Prenylated FMNH2

[Related pathways]
  Pentose phosphate pathway; Pentose and glucuronate interconversions; Purine metabolism; Porphyrin metabolism; Terpenoid backbone biosynthesis
